Organism: Arabidopsis thaliana
Source: MapMan bin assignment (Mercator4 X4, Ensembl Plants 39)

GRIP-type golgin (1):
ATGRIP

GC1-type golgin (1):
GC1

GC2-type golgin (1):
GC2

GC3/GC4-type golgin (2):
GC4, GDAP1

GC5/TMF-type golgin (1):
- GC5 (golgin Putative 5)

MapMan bin: Vesicle trafficking > target membrane tethering > Golgi membrane tethering factors
Identifier: 22.7.8
Parent bin: Vesicle trafficking > target membrane tethering
Child terms with annotated genes: Vesicle trafficking > target membrane tethering > Golgi membrane tethering factors > GRIP-type golgin (1); Vesicle trafficking > target membrane tethering > Golgi membrane tethering factors > GC1-type golgin (1); Vesicle trafficking > target membrane tethering > Golgi membrane tethering factors > GC2-type golgin (1); Vesicle trafficking > target membrane tethering > Golgi membrane tethering factors > GC3/GC4-type golgin (2); Vesicle trafficking > target membrane tethering > Golgi membrane tethering factors > GC5/TMF-type golgin (1)
